Glycerophospholipid metabolism - Streptomyces reticuli
KEGG pathway srw00564
Organism: Streptomyces reticuli (Prokaryotes > Bacteria > Actinomycetota > Streptomyces)
Derived from the reference map by orthology, which does not show that the pathway is active here.
Class: Metabolism > Lipid metabolism

Phosphatidylethanolamine (PE) biosynthesis, PA => PS => PE (module M00093, complete in this genome):
1) Phosphatidate => CDP-diacylglycerol. CTP + Phosphatidate <=> Diphosphate + CDP-diacylglycerol (R01799, EC 2.7.7.41). Catalysed by phosphatidate cytidylyltransferase: cdsA_1 (TUE45_00757), cdsA_2 (TUE45_06138).
2) CDP-diacylglycerol => Phosphatidylserine. CDP-diacylglycerol + L-Serine <=> CMP + Phosphatidylserine (R01800, EC 2.7.8.8). Catalysed by CDP-diacylglycerol---serine O-phosphatidyltransferase: TUE45_07069.
3) Phosphatidylserine => Phosphatidylethanolamine. Phosphatidylserine <=> Phosphatidylethanolamine + CO2 (R02055, EC 4.1.1.65). Catalysed by phosphatidylserine decarboxylase: TUE45_07070.

Further reactions:
Phosphatidylcholine => Choline phosphate + 1,2-Diacyl-sn-glycerol. Phosphatidylcholine + H2O <=> 1,2-Diacyl-sn-glycerol + Choline phosphate (R01312, EC 3.1.4.3). Catalysed by phospholipase C: plcN (TUE45_07240).
sn-Glycero-3-phosphocholine => sn-Glycerol 3-phosphate + Choline. sn-Glycero-3-phosphocholine + H2O <=> Choline + sn-Glycerol 3-phosphate (R01030, EC 3.1.4.46). Catalysed by glycerophosphoryl diester phosphodiesterase: TUE45_00468, ugpQ_1 (TUE45_01447), ugpQ_2 (TUE45_01834), glpQ (TUE45_01984), ugpQ_3 (TUE45_02469), glpQ1 (TUE45_03739), ugpQ_4 (TUE45_06163).
sn-Glycerol 3-phosphate <=> Glycerone phosphate. sn-Glycerol 3-phosphate + NAD+ <=> Glycerone phosphate + NADH + H+ (R00842, EC 1.1.1.94). Catalysed by glycerol-3-phosphate dehydrogenase (NAD(P)+): gpsA (TUE45_06077).
1-Acyl-sn-glycerol 3-phosphate => Phosphatidate. Phosphatidate + CoA <=> 1-Acyl-sn-glycerol 3-phosphate + Acyl-CoA (R02241, EC 2.3.1.51). Catalysed by 1-acyl-sn-glycerol-3-phosphate acyltransferase: plsC_2 (TUE45_01616), plsC_3 (TUE45_01985), plsC_4 (TUE45_02229), plsC_5 (TUE45_02653).
Glycerone phosphate => sn-Glycerol 1-phosphate. sn-Glycerol 1-phosphate + NAD+ <=> Glycerone phosphate + NADH + H+ (R05679, EC 1.1.1.261). Catalysed by glycerol-1-phosphate dehydrogenase [NAD(P)+]: egsA (TUE45_07295).
Glycerone phosphate => sn-Glycerol 1-phosphate. sn-Glycerol 1-phosphate + NADP+ <=> Glycerone phosphate + NADPH + H+ (R05680, EC 1.1.1.261). Catalysed by glycerol-1-phosphate dehydrogenase [NAD(P)+]: egsA.
sn-Glycerol 3-phosphate <=> Glycerone phosphate. sn-Glycerol 3-phosphate + NADP+ <=> Glycerone phosphate + NADPH + H+ (R00844, EC 1.1.1.94). Catalysed by glycerol-3-phosphate dehydrogenase (NAD(P)+): gpsA.
sn-Glycerol 3-phosphate <=> Glycerone phosphate. sn-Glycerol 3-phosphate + FAD <=> Glycerone phosphate + FADH2 (R00848, EC 1.1.5.3). Catalysed by glycerol-3-phosphate dehydrogenase: lhgO_1 (TUE45_00055), glpD_1 (TUE45_00623), glpD_2 (TUE45_02088), glpD_3 (TUE45_05290).
sn-Glycerol 3-phosphate => CDP-glycerol. CTP + sn-Glycerol 3-phosphate <=> Diphosphate + CDP-glycerol (R00856, EC 2.7.7.39). Catalysed by glycerol-3-phosphate cytidylyltransferase: hldE_2 (TUE45_01250), tagD (TUE45_07352).
Phosphatidylethanolamine => Ethanolamine phosphate + 1,2-Diacyl-sn-glycerol. Phosphatidylethanolamine + H2O <=> 1,2-Diacyl-sn-glycerol + Ethanolamine phosphate (R02052, EC 3.1.4.3). Catalysed by phospholipase C: plcN.
sn-Glycero-3-phosphoethanolamine => Ethanolamine + sn-Glycerol 3-phosphate. sn-Glycero-3-phosphoethanolamine + H2O <=> Ethanolamine + sn-Glycerol 3-phosphate (R01470, EC 3.1.4.46). Catalysed by glycerophosphoryl diester phosphodiesterase: TUE45_00468, ugpQ_1, ugpQ_2, glpQ, ugpQ_3, glpQ1, ugpQ_4.
CDP-diacylglycerol => Phosphatidylglycerophosphate. CDP-diacylglycerol + sn-Glycerol 3-phosphate <=> CMP + Phosphatidylglycerophosphate (R01801, EC 2.7.8.5). Catalysed by CDP-diacylglycerol---glycerol-3-phosphate 3-phosphatidyltransferase: pgsA2_2 (TUE45_06250).
Phosphatidylglycerol => 1,2-Diacyl-sn-glycerol + 1,2-Diacyl-sn-glycerol. Phosphatidylglycerol + H2O <=> 1,2-Diacyl-sn-glycerol + sn-Glycerol 3-phosphate (R02027, EC 3.1.4.3). Catalysed by phospholipase C: plcN.
CDP-diacylglycerol + Phosphatidylglycerol => Cardiolipin. Phosphatidylglycerol + CDP-diacylglycerol <=> Cardiolipin + CMP (R02030, EC 2.7.8.41). Catalysed by cardiolipin synthase (CMP-forming): pgsA2_1 (TUE45_01785).

Modules complete in this genome:
Phosphatidylethanolamine (PE) biosynthesis, PA => PS => PE (M00093)
